Organism: Capsicum annuum
Source: MapMan bin assignment (PLAZA 5.0)

Genes assigned to this bin (3):
- CAN.G1238.24
- CAN.G1238.25
- CAN.G311.140

MapMan bin: Multi-process regulation > UPR (Unfolded Protein Response) signalling > IRE1-bZIP60 pathway > bifunctional protein kinase and ribonuclease (IRE1)
Identifier: 27.11.1.1
Parent bin: Multi-process regulation > UPR (Unfolded Protein Response) signalling > IRE1-bZIP60 pathway
